Oxidative phosphorylation in Protopolystoma xenopodis

Class: Energy metabolism. Proteins placed by automatic annotation (unreviewed entries).

Member: cytochrome-c oxidase (EC 7.1.1.9). Genes: A7X9G9, A7X9H1, A7X9H5, A7X9H8, A0A0H4CPC8, PXEA_LOCUS19826 (A0A3S5ADC2), PXEA_LOCUS18639 (A0A3S5AJA8), PXEA_LOCUS33298 (A0A3S5CQG9), PXEA_LOCUS33538 (A0A3S5FGS8), PXEA_LOCUS35687 (A0A3S5FH49), PXEA_LOCUS2623 (A0A448WDL1), PXEA_LOCUS15827 (A0A448WX38), PXEA_LOCUS26469 (A0A448XBX0)
  4 Fe(II)-[cytochrome c] + O2 + 8 H(+)(in) = 4 Fe(III)-[cytochrome c] + 2 H2O + 4 H(+)(out) [RHEA:11436]
Other members. Genes: PXEA_LOCUS21083 (A0A3S5AF26), PXEA_LOCUS3852 (A0A3S5B1D3), PXEA_LOCUS23445 (A0A448X7G9)
